Organism: Tautonia sociabilis. Proteins placed by automatic annotation (unreviewed entries).

Sub-pathway: CMP-3-deoxy-D-manno-octulosonate from 3-deoxy-D-manno-octulosonate and CTP
Step 1 of 1: 3-deoxy-manno-octulosonate cytidylyltransferase (EC 2.7.7.38). Genes: kdsB (TsocGM_06770, A0A432MMU7)
  3-deoxy-alpha-D-manno-oct-2-ulosonate + CTP = CMP-3-deoxy-beta-D-manno-octulosonate + diphosphate [RHEA:23448]

Pathway: CMP-3-deoxy-D-manno-octulosonate biosynthesis (nucleotide-sugar biosynthesis) in Tautonia sociabilis.
